Organism: Richelia intracellularis HH01. Proteins placed by automatic annotation (unreviewed entries).

Sub-pathway: N(2)-acetyl-L-ornithine from L-glutamate
Step 1 of 4: amino-acid N-acetyltransferase (EC 2.3.1.1); glutamate N-acetyltransferase (EC 2.3.1.35). Genes: argJ (RINTHH_8820, M1WYT1)
  L-glutamate + acetyl-CoA = N-acetyl-L-glutamate + CoA + H(+) [RHEA:24292]
  N(2)-acetyl-L-ornithine + L-glutamate = N-acetyl-L-glutamate + L-ornithine [RHEA:15349]
Step 2 of 4: acetylglutamate kinase (EC 2.7.2.8). Genes: argB (RINTHH_18670, M1X001)
  N-acetyl-L-glutamate + ATP = N-acetyl-L-glutamyl 5-phosphate + ADP [RHEA:14629]
Step 3 of 4: N-acetyl-gamma-glutamyl-phosphate reductase (EC 1.2.1.38). Genes: argC (RINTHH_18940, M1WTE4)
  N-acetyl-L-glutamate 5-semialdehyde + phosphate + NADP(+) = N-acetyl-L-glutamyl 5-phosphate + NADPH + H(+) [RHEA:21588]
Step 4 of 4: acetylornithine transaminase (EC 2.6.1.11). Genes: argD (RINTHH_16730, M1X109)
  N(2)-acetyl-L-ornithine + 2-oxoglutarate = N-acetyl-L-glutamate 5-semialdehyde + L-glutamate [RHEA:18049]

Sub-pathway: carbamoyl phosphate from bicarbonate
Step 1 of 1: carbamoyl-phosphate synthase (glutamine-hydrolyzing) (EC 6.3.5.5). Genes: carA (RINTHH_10910, M1X5D7)
  hydrogencarbonate + L-glutamine + 2 ATP + H2O = carbamoyl phosphate + L-glutamate + 2 ADP + phosphate + 2 H(+) [RHEA:18633]
  L-glutamine + H2O = L-glutamate + NH4(+) [RHEA:15889]
Step 1 of 1: carbamoyl-phosphate synthase (glutamine-hydrolyzing) (EC 6.3.5.5); carbamoyl-phosphate synthase (ammonia) (EC 6.3.4.16). Genes: carB (RINTHH_3320, M1WXS3)
  hydrogencarbonate + L-glutamine + 2 ATP + H2O = carbamoyl phosphate + L-glutamate + 2 ADP + phosphate + 2 H(+) [RHEA:18633]
  hydrogencarbonate + NH4(+) + 2 ATP = carbamoyl phosphate + 2 ADP + phosphate + 2 H(+) [RHEA:18029]

Sub-pathway: L-arginine from L-ornithine and carbamoyl phosphate
Step 2 of 3: argininosuccinate synthase (EC 6.3.4.5). Genes: argG (RINTHH_2670, M1WXN5)
  L-citrulline + L-aspartate + ATP = 2-(N(omega)-L-arginino)succinate + AMP + diphosphate + H(+) [RHEA:10932]
Step 3 of 3: argininosuccinate lyase (EC 4.3.2.1). Genes: argH (RINTHH_13120, M1WZC2)
  2-(N(omega)-L-arginino)succinate = fumarate + L-arginine [RHEA:24020]

Pathway: L-arginine biosynthesis (amino-acid biosynthesis) in Richelia intracellularis HH01.
